Organism: Duffyella gerundensis. Proteins placed by automatic annotation (unreviewed entries).

Sub-pathway: putrescine from agmatine
Step 1 of 1: agmatinase (EC 3.5.3.11). Genes: speB (EM595_2914, A0A0U5L314)
  agmatine + H2O = urea + putrescine [RHEA:13929]

Pathway: putrescine biosynthesis via agmatine pathway (amine and polyamine biosynthesis) in Duffyella gerundensis.
